Cell wall organisation > cell wall proteins > hydroxyproline-rich glycoprotein activities > arabinogalactan-protein activities
Zoysia japonica ssp. nagirizaki, MapMan bin assignment (PLAZA 5.0)

Identifier: 21.4.1.1
Parent bin: Cell wall organisation > cell wall proteins > hydroxyproline-rich glycoprotein activities
Child terms with annotated genes: Cell wall organisation > cell wall proteins > hydroxyproline-rich glycoprotein activities > arabinogalactan-protein activities > classical arabinogalactan protein (5); Cell wall organisation > cell wall proteins > hydroxyproline-rich glycoprotein activities > arabinogalactan-protein activities > lysine-rich arabinogalactan protein (2); Cell wall organisation > cell wall proteins > hydroxyproline-rich glycoprotein activities > arabinogalactan-protein activities > Fasciclin-type arabinogalactan protein (FLA) (28); Cell wall organisation > cell wall proteins > hydroxyproline-rich glycoprotein activities > arabinogalactan-protein activities > Xylogen-type arabinogalactan protein (XYP/XYLP) (14); Cell wall organisation > cell wall proteins > hydroxyproline-rich glycoprotein activities > arabinogalactan-protein activities > arabinogalactan protein glycosylation (5)

Cell wall organisation > cell wall proteins > hydroxyproline-rich glycoprotein activities > arabinogalactan-protein activities > classical arabinogalactan protein (5):
- Zjn_sc00002.1.g12180.1.am.mk
- Zjn_sc00003.1.g09960.1.am.mk
- Zjn_sc00004.1.g07780.1.am.mk
- Zjn_sc00013.1.g10290.1.am.mk
- Zjn_sc00014.1.g10190.1.sm.mk

Cell wall organisation > cell wall proteins > hydroxyproline-rich glycoprotein activities > arabinogalactan-protein activities > lysine-rich arabinogalactan protein (2):
Zjn_sc00014.1.g06900.1.am.mkhc, Zjn_sc00009.1.g03990.1.sm.mk

Cell wall organisation > cell wall proteins > hydroxyproline-rich glycoprotein activities > arabinogalactan-protein activities > Fasciclin-type arabinogalactan protein (FLA) (28):
Zjn_sc07626.1.g00010.1.am.mk, Zjn_sc00016.1.g03750.1.sm.mk, Zjn_sc00206.1.g00120.1.am.mk, Zjn_sc00038.1.g01240.1.am.mk, Zjn_sc00013.1.g06570.1.es.mkhc, Zjn_sc00008.1.g03580.1.sm.mk, Zjn_sc00040.1.g04870.1.am.mk, Zjn_sc00006.1.g00900.1.am.mk, Zjn_sc00147.1.g00360.1.am.mk, Zjn_sc00051.1.g01870.1.sm.mkhc, Zjn_sc00225.1.g00100.1.am.mk, Zjn_sc00020.1.g03830.1.sm.mk, Zjn_sc00092.1.g00400.1.am.mk, Zjn_sc00004.1.g07780.1.am.mk, Zjn_sc00015.1.g05110.1.am.mk, Zjn_sc00015.1.g04590.1.am.mk, Zjn_sc00026.1.g03180.1.am.mk, Zjn_sc00025.1.g04210.1.sm.mk, Zjn_sc00018.1.g02920.1.am.mk, Zjn_sc00014.1.g06850.1.sm.mkhc, Zjn_sc00009.1.g07080.1.am.mk, Zjn_sc00012.1.g01530.1.am.mk, Zjn_sc00002.1.g15910.1.am.mk, Zjn_sc00095.1.g00320.1.am.mkhc, Zjn_sc00008.1.g09630.1.am.mk,
Zjn_sc00003.1.g13820.1.am.mk, Zjn_sc00018.1.g02180.1.am.mk, Zjn_sc00005.1.g05380.1.am.mk

Cell wall organisation > cell wall proteins > hydroxyproline-rich glycoprotein activities > arabinogalactan-protein activities > Xylogen-type arabinogalactan protein (XYP/XYLP) (14):
Zjn_sc00002.1.g11870.1.sm.mk Zjn_sc00002.1.g13400.1.am.mk Zjn_sc00009.1.g08800.1.sm.mk Zjn_sc00013.1.g00940.1.sm.mk Zjn_sc00013.1.g06880.1.am.mk Zjn_sc00013.1.g07540.1.sm.mk Zjn_sc00014.1.g07040.1.am.mk Zjn_sc00014.1.g07660.1.am.mk Zjn_sc00027.1.g06340.1.am.mkhc Zjn_sc00030.1.g01520.1.am.mk Zjn_sc00030.1.g02890.1.am.mk Zjn_sc00030.1.g02970.1.sm.mk Zjn_sc00040.1.g03160.1.am.mk Zjn_sc00051.1.g00340.1.sm.mk

Cell wall organisation > cell wall proteins > hydroxyproline-rich glycoprotein activities > arabinogalactan-protein activities > arabinogalactan protein glycosylation (5):
Zjn_sc00014.1.g07620.1.sm.mkhc, Zjn_sc00014.1.g07630.1.am.mkhc, Zjn_sc00030.1.g01620.1.sm.mkhc, Zjn_sc00030.1.g01630.1.sm.mkhc, Zjn_sc00105.1.g01190.1.sm.mkhc
